MapMan bin: RNA biosynthesis > transcriptional regulation > AHL transcription factor superfamily > clade-B transcription factor (AHL)
Species: Petunia axillaris
Database: MapMan bin assignment (PLAZA 5.0)
Identifier: 15.5.8.2
Parent bin: RNA biosynthesis > transcriptional regulation > AHL transcription factor superfamily

Genes assigned to this bin (19):
Peaxi162Scf00008g00191, Peaxi162Scf00008g01815, Peaxi162Scf00008g01918, Peaxi162Scf00008g01924, Peaxi162Scf00021g01715, Peaxi162Scf00056g00014, Peaxi162Scf00064g00135, Peaxi162Scf00102g00521, Peaxi162Scf00102g01220, Peaxi162Scf00102g01544, Peaxi162Scf00119g00626, Peaxi162Scf00120g00519, Peaxi162Scf00271g00038, Peaxi162Scf00412g00712, Peaxi162Scf00431g00411, Peaxi162Scf00460g00511, Peaxi162Scf00615g00523, Peaxi162Scf01178g00112, Peaxi162Scf01372g00041
